A KEGG organism pathway
Organism: Thiocapsa sp. M50B4 (Prokaryotes > Bacteria > other Gammaproteobacteria > Thiocapsa)
Genes are placed on KEGG's reference pathway by orthology. The organism may not use every step.

[Reaction sequence 1]
1. Octanoyl-[acp] => [Lipoyl-carrier protein E2]-N6-octanoyl-L-lysine. Octanoyl-[acp] + Lipoyl-carrier protein E2 <=> [Lipoyl-carrier protein E2]-N6-octanoyl-L-lysine + Acyl-carrier protein (R12427, EC 2.3.1.181). Catalysed by lipoyl(octanoyl) transferase: lipB (KFB96_18325).
2. [Lipoyl-carrier protein E2]-N6-octanoyl-L-lysine => Enzyme N6-(dihydrolipoyl)lysine. [Lipoyl-carrier protein E2]-N6-octanoyl-L-lysine + [Fe-S] cluster scaffold protein carrying a [4Fe-4S]2+ cluster + 2 S-Adenosyl-L-methionine + 2 Reduced [2Fe-2S] ferredoxin + 8 H+ <=> Enzyme N6-(dihydrolipoyl)lysine + [Fe-S] cluster scaffold protein + 2 Hydrogen sulfide + 4 Fe2+ + 2 L-Methionine + 2 5'-Deoxyadenosine + 2 Oxidized [2Fe-2S] ferredoxin (R12423, EC 2.8.1.8). Catalysed by lipoyl synthase: lipA (KFB96_13025).
3. From the substrate of step 1: Octanoyl-[acp] => [Glycine cleavage system H]-N6-octanoyl-L-lysine. Octanoyl-[acp] + Glycine cleavage system H <=> [Glycine cleavage system H]-N6-octanoyl-L-lysine + Acyl-carrier protein (R12428, EC 2.3.1.181). Catalysed by lipoyl(octanoyl) transferase: lipB.
4. [Glycine cleavage system H]-N6-octanoyl-L-lysine => Dihydrolipoylprotein. [Glycine cleavage system H]-N6-octanoyl-L-lysine + [Fe-S] cluster scaffold protein carrying a [4Fe-4S]2+ cluster + 2 S-Adenosyl-L-methionine + 2 Reduced [2Fe-2S] ferredoxin + 8 H+ <=> Dihydrolipoylprotein + [Fe-S] cluster scaffold protein + 2 Hydrogen sulfide + 4 Fe2+ + 2 L-Methionine + 2 5'-Deoxyadenosine + 2 Oxidized [2Fe-2S] ferredoxin (R12424, EC 2.8.1.8). Catalysed by lipoyl synthase: lipA.

[Further reactions]
[Dihydrolipoyllysine-residue acetyltransferase] S-acetyldihydrolipoyllysine => Acetyl-CoA + Enzyme N6-(dihydrolipoyl)lysine. Acetyl-CoA + Enzyme N6-(dihydrolipoyl)lysine <=> CoA + [Dihydrolipoyllysine-residue acetyltransferase] S-acetyldihydrolipoyllysine (R02569, EC 2.3.1.12). Catalysed by pyruvate dehydrogenase E2 component (dihydrolipoyllysine-residue acetyltransferase): aceF (KFB96_00930).
Enzyme N6-(dihydrolipoyl)lysine <=> Enzyme N6-(lipoyl)lysine. Enzyme N6-(dihydrolipoyl)lysine + NAD+ <=> Enzyme N6-(lipoyl)lysine + NADH + H+ (R07618, EC 1.8.1.4). Catalysed by dihydrolipoyl dehydrogenase: lpdA (KFB96_00925).
Glycine + Lipoylprotein <=> [Protein]-S8-aminomethyldihydrolipoyllysine + CO2 (R03425, EC 1.4.4.2). Catalysed by glycine cleavage system P protein (glycine dehydrogenase) subunit 1: gcvPA (KFB96_19705).
Dihydrolipoylprotein <=> Lipoylprotein. Dihydrolipoylprotein + NAD+ <=> Lipoylprotein + NADH + H+ (R03815, EC 1.8.1.4). Catalysed by dihydrolipoyl dehydrogenase: lpdA.
2-Oxoglutarate + Thiamin diphosphate => 3-Carboxy-1-hydroxypropyl-ThPP. 2-Oxoglutarate + Thiamin diphosphate <=> 3-Carboxy-1-hydroxypropyl-ThPP + CO2 (R00621, EC 1.2.4.2). Catalysed by 2-oxoglutarate dehydrogenase E1 component: KFB96_23780.
3-Carboxy-1-hydroxypropyl-ThPP + Enzyme N6-(lipoyl)lysine <=> [Dihydrolipoyllysine-residue succinyltransferase] S-succinyldihydrolipoyllysine + Thiamin diphosphate (R03316, EC 1.2.4.2). Catalysed by 2-oxoglutarate dehydrogenase E1 component: KFB96_23780.
[Dihydrolipoyllysine-residue succinyltransferase] S-glutaryldihydrolipoyllysine => Enzyme N6-(dihydrolipoyl)lysine + Glutaryl-CoA. Glutaryl-CoA + Enzyme N6-(dihydrolipoyl)lysine <=> CoA + [Dihydrolipoyllysine-residue succinyltransferase] S-glutaryldihydrolipoyllysine (R02571, EC 2.3.1.61). Catalysed by 2-oxoglutarate dehydrogenase E2 component (dihydrolipoamide succinyltransferase): odhB (KFB96_23775).
[Dihydrolipoyllysine-residue succinyltransferase] S-succinyldihydrolipoyllysine => Succinyl-CoA + Enzyme N6-(dihydrolipoyl)lysine. Succinyl-CoA + Enzyme N6-(dihydrolipoyl)lysine <=> CoA + [Dihydrolipoyllysine-residue succinyltransferase] S-succinyldihydrolipoyllysine (R02570, EC 2.3.1.61). Catalysed by 2-oxoglutarate dehydrogenase E2 component (dihydrolipoamide succinyltransferase): odhB.

[Other genes on the map]
gcvH (KFB96_19710): glycine cleavage system protein GcvH [K02437]

Name of this pathway: Lipoic acid metabolism - Thiocapsa sp. M50B4
KEGG pathway thim00785
Class: Metabolism > Metabolism of cofactors and vitamins

[Modules complete in this genome]
Pyruvate oxidation, pyruvate => acetyl-CoA (M00307)
Lipoic acid biosynthesis, plants and bacteria, octanoyl-ACP => dihydrolipoyl-E2/H (M00881)
